Mismatch repair - Prosthecochloris aestuarii
KEGG pathway paa03430
Organism: Prosthecochloris aestuarii (Prokaryotes > Bacteria > Chlorobiota > Prosthecochloris)
Genes are placed on KEGG's reference pathway by orthology. The organism may not use every step.
Class: Genetic Information Processing > Replication and repair

DNA mismatch repair (MMR) is a highly conserved biological pathway that plays a key role in maintaining genomic stability. MMR corrects DNA mismatches generated during DNA replication, thereby preventing mutations from becoming permanent in dividing cells. MMR also suppresses homologous recombination and was recently shown to play a role in DNA damage signaling. Defects in MMR are associated with genome-wide instability, predisposition to certain types of cancer including HNPCC, resistance to certain chemotherapeutic agents, and abnormalities in meiosis and sterility in mammalian systems. The Escherichia coli MMR pathway has been extensively studied and is well characterized. In E. coli, the mismatch-activated MutS-MutL-ATP complex licenses MutH to incise the nearest unmethylated GATC sequence. UvrD and an exonuclease generate a gap. This gap is filled by pol III and DNA ligase. The GATC sites are then methylated by Dam. Several human MMR proteins have been identified based on their homology to E. coli MMR proteins. These include human homologs of MutS and MutL. Although E. coli MutS and MutL proteins are homodimers, human MutS and MutL homologs are heterodimers. The role of hemimethylated dGATC sites as a signal for strand discrimination is not conserved from E. coli to human. Human MMR is presumed to be nick-directed in vivo, and is thought to discriminate daughter and template strands using a strand-specific nick.

## Genes
- Paes_1599: DNA mismatch repair protein MutS [K03555]
- Paes_1689: Smr protein/MutS2 [K07456]
- Paes_0267: DNA mismatch repair protein MutL [K03572]
- Paes_1682: UvrD/REP helicase [K03657; EC 5.6.2.4]
- Paes_2313: UvrD/REP helicase [K03657; EC 5.6.2.4]
- Paes_1865: exodeoxyribonuclease VII, large subunit [K03601; EC 3.1.11.6]
- Paes_2079: Exonuclease VII small subunit [K03602; EC 3.1.11.6]
- Paes_1673: single-stranded-DNA-specific exonuclease RecJ [K07462; EC 3.1.-.-]
- Paes_0159: single-strand binding protein [K03111]
- Paes_1964: single-strand binding protein [K03111]
- Paes_0921: DNA polymerase III, alpha subunit [K02337; EC 2.7.7.7]
- Paes_0002: DNA polymerase III, beta subunit [K02338; EC 2.7.7.7]
- Paes_1470: DNA polymerase III, subunits gamma and tau [K02343; EC 2.7.7.7]
- Paes_1965: DNA polymerase III, delta subunit [K02340; EC 2.7.7.7]
- Paes_0548: DNA-directed DNA polymerase [K02341; EC 2.7.7.7]
- Paes_0987: DNA polymerase III, epsilon subunit [K02342; EC 2.7.7.7]
- Paes_1035: DNA polymerase III, epsilon subunit [K02342; EC 2.7.7.7]
- Paes_1420: DNA-directed DNA polymerase [K02342; EC 2.7.7.7]
- Paes_0427: DNA ligase, NAD-dependent [K01972; EC 6.5.1.2]
